Organism: Panicum hallii
Source: MapMan bin assignment (PLAZA 5.0)

Kinase component (1):
Pahal.4G010200

Kinase co-activator component (1):
Pahal.1G023100

MapMan bin: DNA damage response > DNA damage sensing and signalling > DNA damage checkpoint activation > ATR-ATRIP DNA damage sensor complex
Identifier: 14.1.3.1
Parent bin: DNA damage response > DNA damage sensing and signalling > DNA damage checkpoint activation
Child terms with annotated genes: DNA damage response > DNA damage sensing and signalling > DNA damage checkpoint activation > ATR-ATRIP DNA damage sensor complex > kinase component ATR (1); DNA damage response > DNA damage sensing and signalling > DNA damage checkpoint activation > ATR-ATRIP DNA damage sensor complex > kinase co-activator component ATRIP (1)
